Organism: Gordonia sihwensis NBRC 108236. Proteins placed by automatic annotation (unreviewed entries).

Sub-pathway: FMN from riboflavin (ATP route)
Step 1 of 1: riboflavin kinase (EC 2.7.1.26); FAD synthase (EC 2.7.7.2). Genes: ribC (GSI01S_13_00110, L7LLA1)
  riboflavin + ATP = FMN + ADP + H(+) [RHEA:14357]
  FMN + ATP + H(+) = FAD + diphosphate [RHEA:17237]

Pathway: FMN biosynthesis (cofactor biosynthesis) in Gordonia sihwensis NBRC 108236.
